# Q0D581
Organism: Oryza sativa Japonica Group

Ligands in cell-cell communication lists:
1. Os01g0860500: listed by PlantPhoneDB; from orthologs
2. Os04g0560400 (Putative alpha-L-fucosidase 1): listed by PlantPhoneDB; from orthologs
3. Os05g0539400 (Beta-galactosidase 8): listed by PlantPhoneDB; from orthologs
4. Os07g0679300: listed by PlantPhoneDB; from orthologs
5. Os10g0493600 (Alpha-galactosidase): listed by PlantPhoneDB; from orthologs
6. Q84ZH2: listed by PlantPhoneDB; from orthologs
7. Q9FWV8: listed by PlantPhoneDB; from orthologs